Organism: Lotus japonicus
Source: MapMan bin assignment (MapMan store resource 543)

Genes assigned to this bin (2):
- lotjagi3g1v0353900
- lotjagi4g1v0279600

MapMan bin: Solute transport > primary active transport > VHP PPase family > proton-translocating pyrophosphatase (VHP1)
Identifier: 24.1.4.1
Parent bin: Solute transport > primary active transport > VHP PPase family
